NAD(+) biosynthesis in Oceanihabitans sediminis

Class: Cofactor biosynthesis. Proteins placed by automatic annotation (unreviewed entries).

Sub-pathway: nicotinate D-ribonucleotide from nicotinate
Step 1 of 1: nicotinate phosphoribosyltransferase (EC 6.3.4.21). Genes: DU428_06205 (A0A368P5M7)
  5-phospho-alpha-D-ribose 1-diphosphate + nicotinate + ATP + H2O = nicotinate beta-D-ribonucleotide + ADP + phosphate + diphosphate [RHEA:36163]

Sub-pathway: quinolinate from L-kynurenine
Step 1 of 3: kynurenine 3-monooxygenase (EC 1.14.13.9). Genes: kmo (DU428_05260, A0A368PAE8)
  L-kynurenine + NADPH + O2 + H(+) = 3-hydroxy-L-kynurenine + NADP(+) + H2O [RHEA:20545]
Step 2 of 3: kynureninase (EC 3.7.1.3). Genes: kynU (DU428_05265, A0A368P8Y9)
  3-hydroxy-L-kynurenine + H2O = 3-hydroxyanthranilate + L-alanine + H(+) [RHEA:25143]
  L-kynurenine + H2O = anthranilate + L-alanine + H(+) [RHEA:16813]
Step 3 of 3: 3-hydroxyanthranilate 3,4-dioxygenase (EC 1.13.11.6). Genes: nbaC (DU428_05240, A0A368PA17)
  3-hydroxyanthranilate + O2 = (2Z,4Z)-2-amino-3-carboxymuconate 6-semialdehyde [RHEA:17953]

Sub-pathway: nicotinate D-ribonucleotide from quinolinate
Step 1 of 1: nicotinate-nucleotide diphosphorylase (carboxylating) (EC 2.4.2.19). Genes: nadC (DU428_08625, A0A368P3I0)
  nicotinate beta-D-ribonucleotide + CO2 + diphosphate = quinolinate + 5-phospho-alpha-D-ribose 1-diphosphate + 2 H(+) [RHEA:12733]

Sub-pathway: deamido-NAD(+) from nicotinate D-ribonucleotide
Step 1 of 1: nicotinate-nucleotide adenylyltransferase (EC 2.7.7.18). Genes: nadD (DU428_03485, A0A368P9I3)
  nicotinate beta-D-ribonucleotide + ATP + H(+) = deamido-NAD(+) + diphosphate [RHEA:22860]

Sub-pathway: NAD(+) from deamido-NAD(+) (ammonia route)
Step 1 of 1: NAD(+) synthase (EC 6.3.1.5). Genes: nadE (DU428_00790, A0A368P6N7)
  deamido-NAD(+) + NH4(+) + ATP = AMP + diphosphate + NAD(+) + H(+) [RHEA:21188]
